Glycine biosynthesis in Candidatus Methylacidithermus pantelleriae

Class: Amino-acid biosynthesis. Proteins placed by automatic annotation (unreviewed entries).

Sub-pathway: glycine from L-serine
Step 1 of 1: glycine hydroxymethyltransferase (EC 2.1.2.1). Genes: glyA (MPNT_220042, A0A8J2BPW3)
  (6R)-5,10-methylene-5,6,7,8-tetrahydrofolate + glycine + H2O = (6S)-5,6,7,8-tetrahydrofolate + L-serine [RHEA:15481]
